Carbohydrate-active enzymes of one genome, by CAZy family (locus or protein name [GenBank protein]).
Glycoside Hydrolases (GH) in 37 proteins; GlycosylTransferases (GT) in 47 proteins; Polysaccharide Lyases (PL) in 2 proteins; Carbohydrate Esterases (CE) in 3 proteins; Auxiliary Activitys (AA) in 1 proteins; Carbohydrate-Binding Modules (CBM) in 7 proteins

GH1
  EAMY_0494 (BglA) [CBA19444.1]
  EAMY_0495 (BglH) [CBA19445.1]
GH2
  EAMY_0912 (Lacz3) [CBA19862.1]
GH3
  EAMY_1236 (Bglx3) [CBA20186.1]
  EAMY_1487 (NagZ) [CBA20437.1]
GH8
  EAMY_3602 (Cela3) [CBA24020.1]
GH13
  EAMY_1858 (MalL) [CBA20808.1]
  EAMY_3450 (YcjM) [CBA23717.1]
  EAMY_2146 (AmyA) [CBA21145.1]
GH15
  EAMY_1227 [CBA20177.1]
GH19
  EAMY_0563 [CBA19513.1]
GH20
  EAMY_0363 (NahA) [CBA19305.1]
GH23
  EAMY_0581 (MltC) [CBA19531.1]
  EAMY_1548 (MltE) [CBA20498.1]
  EAMY_2611 (YfhD) [CBA22072.1]
  EAMY_2961 (SlT) [CBA22756.1]
GH23+CBM50+CBM50
  EAMY_0840 (MltD) [CBA19790.1]
GH28
  EAMY_2178 (PglA) [CBA21209.1]
GH32
  invertase (ScrB;EAMY_1615) [CAC14601.1]
GH37
  EAMY_1552 (TreA) [CBA20502.1]
  EAMY_3254 (TreF) [CBA23337.1]
GH43
  EAMY_2841 (Abf2) [CBA22517.1]
  EAMY_2845 (short fragment) [CBA22526.1]
  EAMY_2849 (short fragment) [CBA22534.1]
GH68
  EAMY_3695 (Lsc) [CAH41993.1]
GH73
  EAMY_2660 (Flgj3) [CBA22171.1]
  EAMY_1461 (Flgj1) [CBA20411.1]
GH77
  EAMY_3454 (MalQ) [CBA23725.1]
GH102
  EAMY_0716 (MltA) [CBA19666.1]
GH103
  EAMY_0803 (MltB) [CBA19753.1]
GH186
  EAMY_1429 (MdoG) [CBA20379.1]
  EAMY_2356 (YdcG) [CBA21567.1]
GHnc
  EAMY_0769 (Hpa2) [CBA19719.1]
  EAMY_0565 [CBA19515.1]
  EAMY_1478 (YceG) [CBA20428.1]
GT2
  EAMY_0081 (KdtX) [CBA19023.1]
  EAMY_0951 (Gtrb1) [CBA19901.1]
  EAMY_1430 (MdoH) [CBA20380.1]
  EAMY_2246 (AmsE) [CBA21345.1]
  EAMY_3311 (Gtrb3) [CBA23451.1]
  EAMY_0090 (WabM) [CBA19032.1]
  EAMY_3606 (BcsA) [CBA24028.1]
  EAMY_2232 [CBA21317.1]
  EAMY_2249 (AmsB) [CBA21351.1]
  EAMY_2111 [CBA21075.1]
GT4
  EAMY_0092 (WabK) [CBA19034.1]
  EAMY_0085 (WaaG) [CBA19027.1]
  EAMY_2243 (AmsK) [CBA21339.1]
  EAMY_0084 (Walw1) [CBA19026.1]
  EAMY_2247 (AmsD) [CBA21347.1]
  EAMY_2231 [CBA21315.1]
GT5
  EAMY_3466 (GlgA) [CBA23749.1]
GT8
  EAMY_2176 [CBA21205.1]
GT9
  EAMY_0083 (Waaq1) [CBA19025.1]
  EAMY_0093 (WaaC) [CBA19035.1]
  EAMY_0086 (Waaq3) [CBA19028.1]
  EAMY_0089 (Waaf2) [CBA19031.1]
  EAMY_0094 (WaaF) [CBA19036.1]
GT19
  EAMY_2746 (LpxB) [CBA22334.1]
GT20
  EAMY_2352 (Otsa3) [CBA21558.1]
  EAMY_2102 (Otsa1) [CBA21057.1]
GT26
  EAMY_0182 (WecG) [CBA19124.1]
GT28
  EAMY_2889 (MurG) [CBA22615.1]
GT30
  EAMY_0082 (KdtA) [CBA19024.1]
GT35
  EAMY_3465 (GlgP) [CBA23747.1]
  EAMY_3455 (MalP) [CBA23727.1]
GT41
  EAMY_2681 [CBA22212.1]
GT51
  EAMY_3437 (MrcA) [CBA23691.1]
  EAMY_2784 (MrcB) [CBA22405.1]
  EAMY_0310 (MtgA) [CBA19252.1]
GT56
  EAMY_0180 (WecF) [CBA19122.1]
GT81
  EAMY_1494 (WcaA) [CBA20444.1]
GT83
  EAMY_1087 (YfbI) [CBA20037.1]
GT107+GT107
  EAMY_2648 (KpsC) [CBA22146.1]
GT111+GT8
  EAMY_2234 (EpsF) [CBA21321.1]
GT119
  EAMY_1117 (RodA) [CBA20067.1]
  EAMY_2890 (FtsW) [CBA22616.1]
GT120
  EAMY_0181 (WzY) [CBA19123.1]
GT121
  undecaprenyl-diphospho-oligosaccharyl transferase (O-antigen ligase; WaaL) EAMY_0091 [CBA19033.1]
GT122
  EAMY_2248 (AmsC) [CBA21349.1]
GTnc
  EAMY_1239 [CBA20189.1]
PL1
  EAMY_0653 (Eop2) [CBA19603.1]
PL3
  EAMY_0556 (HrpW) [AAC62314.1]
CE4
  EAMY_0848 [CBA19798.1]
CE9
  EAMY_1142 (NagA) [CBA20092.1]
CE11
  EAMY_2883 (LpxC) [CBA22602.1]
AA10+CBM73
  EAMY_2878 (ChB) [CBA22591.1]
CBM5
  EAMY_2296 [CBA21447.1]
CBM48+GH13
  EAMY_3469 (GlgB) [CBA23755.1]
  EAMY_3468 (GlgX) [CBA23753.1]
CBM50
  EAMY_0957 (YgaU) [CBA19907.1]
CBM50+CBM50
  EAMY_3160 (AmiB) [CBA23147.1]

Name of this entry: Erwinia amylovora CFBP1430.